Pathway: Glycolysis / Gluconeogenesis - Thioalkalivibrio paradoxus
KEGG pathway tti00010
Organism: Thioalkalivibrio paradoxus (Prokaryotes > Bacteria > other Gammaproteobacteria > Thioalkalivibrio)
The steps and any description are KEGG's general ones. This genome's genes are matched to them by orthology.
Class: Metabolism > Carbohydrate metabolism

Glycolysis (Embden-Meyerhof pathway), glucose => pyruvate (module M00001, complete in this genome)
(1) alpha-D-Glucose => alpha-D-Glucose 6-phosphate. ATP + alpha-D-Glucose <=> ADP + alpha-D-Glucose 6-phosphate (R01786, EC 2.7.1.2). Catalysed by glucokinase: THITH_06275.
(2) alpha-D-Glucose 6-phosphate <=> D-Fructose 6-phosphate (R13199, EC 5.3.1.9). Catalysed by glucose-6-phosphate isomerase: THITH_13600.
(3) D-Fructose 6-phosphate => D-Fructose 1,6-bisphosphate. ATP + D-Fructose 6-phosphate <=> ADP + D-Fructose 1,6-bisphosphate (R00756, EC 2.7.1.11). Catalysed by ATP-dependent phosphofructokinase / diphosphate-dependent phosphofructokinase: THITH_01345, THITH_17325.
(4) D-Fructose 1,6-bisphosphate <=> Glycerone phosphate + D-Glyceraldehyde 3-phosphate (R01068, EC 4.1.2.13). Catalysed by fructose-bisphosphate aldolase, class II: THITH_15930.
(5) Glycerone phosphate <=> D-Glyceraldehyde 3-phosphate. D-Glyceraldehyde 3-phosphate <=> Glycerone phosphate (R01015, EC 5.3.1.1). Catalysed by triosephosphate isomerase (TIM): THITH_13005.
(6) D-Glyceraldehyde 3-phosphate <=> 3-Phospho-D-glyceroyl phosphate. D-Glyceraldehyde 3-phosphate + Orthophosphate + NAD+ <=> 3-Phospho-D-glyceroyl phosphate + NADH + H+ (R01061, EC 1.2.1.12). Catalysed by glyceraldehyde 3-phosphate dehydrogenase (phosphorylating): THITH_15945.
(7) 3-Phospho-D-glyceroyl phosphate <=> 3-Phospho-D-glycerate. ATP + 3-Phospho-D-glycerate <=> ADP + 3-Phospho-D-glyceroyl phosphate (R01512, EC 2.7.2.3). Catalysed by phosphoglycerate kinase: THITH_15940.
(8) 3-Phospho-D-glycerate <=> 2-Phospho-D-glycerate. 2-Phospho-D-glycerate <=> 3-Phospho-D-glycerate (R01518, EC 5.4.2.12). Catalysed by 2,3-bisphosphoglycerate-independent phosphoglycerate mutase: THITH_00150.
(9) 2-Phospho-D-glycerate <=> Phosphoenolpyruvate. 2-Phospho-D-glycerate <=> Phosphoenolpyruvate + H2O (R00658, EC 4.2.1.11). Catalysed by enolase 1/2/3: eno (THITH_07085).
(10) Phosphoenolpyruvate => Pyruvate. ATP + Pyruvate <=> ADP + Phosphoenolpyruvate (R00200, EC 2.7.1.40). Catalysed by pyruvate kinase: THITH_11645, THITH_15935.

Gluconeogenesis, oxaloacetate => fructose-6P (module M00003, complete in this genome)
(1) Oxaloacetate => Phosphoenolpyruvate. GTP + Oxaloacetate <=> GDP + Phosphoenolpyruvate + CO2 (R00431, EC 4.1.1.32). Catalysed by phosphoenolpyruvate carboxykinase (GTP): THITH_00630. Alternatively: ITP + Oxaloacetate <=> IDP + Phosphoenolpyruvate + CO2 (R00726, EC 4.1.1.32). Catalysed by phosphoenolpyruvate carboxykinase (GTP): THITH_00630.
(2) Phosphoenolpyruvate <=> 2-Phospho-D-glycerate. Reaction R00658 (eno), as in step 9 of module M00001.
(3) 2-Phospho-D-glycerate <=> 3-Phospho-D-glycerate. Reaction R01518 (THITH_00150), as in step 8 of module M00001.
(4) 3-Phospho-D-glycerate <=> 3-Phospho-D-glyceroyl phosphate. Reaction R01512 (THITH_15940), as in step 7 of module M00001.
(5) 3-Phospho-D-glyceroyl phosphate <=> D-Glyceraldehyde 3-phosphate. Reaction R01061 (THITH_15945), as in step 6 of module M00001.
(6) D-Glyceraldehyde 3-phosphate <=> Glycerone phosphate. Reaction R01015 (THITH_13005), as in step 5 of module M00001.
(7) Glycerone phosphate + D-Glyceraldehyde 3-phosphate <=> D-Fructose 1,6-bisphosphate. Reaction R01068 (THITH_15930), as in step 4 of module M00001.
(8) D-Fructose 1,6-bisphosphate => D-Fructose 6-phosphate. D-Fructose 1,6-bisphosphate + H2O <=> D-Fructose 6-phosphate + Orthophosphate (R00762, EC 3.1.3.11). Catalysed by fructose-1,6-bisphosphatase I: THITH_09170, THITH_17320.

Pyruvate oxidation, pyruvate => acetyl-CoA (module M00307, complete in this genome)
(1) Pyruvate + Thiamin diphosphate => 2-(alpha-Hydroxyethyl)thiamine diphosphate. Pyruvate + Thiamin diphosphate <=> 2-(alpha-Hydroxyethyl)thiamine diphosphate + CO2 (R00014, EC 1.2.4.1). Catalysed by pyruvate dehydrogenase E1 component: aceE (THITH_14750).
(2) 2-(alpha-Hydroxyethyl)thiamine diphosphate + Enzyme N6-(lipoyl)lysine <=> [Dihydrolipoyllysine-residue acetyltransferase] S-acetyldihydrolipoyllysine + Thiamin diphosphate (R03270, EC 1.2.4.1). Catalysed by pyruvate dehydrogenase E1 component: aceE.
(3) [Dihydrolipoyllysine-residue acetyltransferase] S-acetyldihydrolipoyllysine <=> Acetyl-CoA + Enzyme N6-(dihydrolipoyl)lysine. Acetyl-CoA + Enzyme N6-(dihydrolipoyl)lysine <=> CoA + [Dihydrolipoyllysine-residue acetyltransferase] S-acetyldihydrolipoyllysine (R02569, EC 2.3.1.12). Catalysed by pyruvate dehydrogenase E2 component (dihydrolipoyllysine-residue acetyltransferase): THITH_14745.
Alternative to steps 1-3: Pyruvate => Acetyl-CoA. Pyruvate + CoA + NAD+ <=> Acetyl-CoA + CO2 + NADH + H+ (R00209, EC 1.2.1.104). Catalysed by pyruvate dehydrogenase E1 component: aceE; dihydrolipoyl dehydrogenase: THITH_14740; pyruvate dehydrogenase E2 component (dihydrolipoyllysine-residue acetyltransferase): THITH_14745. Alternatively: 2 Reduced ferredoxin + Acetyl-CoA + CO2 + 2 H+ <=> 2 Oxidized ferredoxin + Pyruvate + CoA (R01196, EC 1.2.7.1). Catalysed by pyruvate ferredoxin oxidoreductase alpha subunit: THITH_06955; pyruvate ferredoxin oxidoreductase beta subunit: THITH_06950; pyruvate ferredoxin oxidoreductase gamma subunit: THITH_06960.
(4) Enzyme N6-(dihydrolipoyl)lysine <=> Enzyme N6-(lipoyl)lysine. Enzyme N6-(dihydrolipoyl)lysine + NAD+ <=> Enzyme N6-(lipoyl)lysine + NADH + H+ (R07618, EC 1.8.1.4). Catalysed by dihydrolipoyl dehydrogenase: THITH_14740.

Further reactions
beta-D-Glucose => beta-D-Glucose 6-phosphate. ATP + beta-D-Glucose <=> ADP + beta-D-Glucose 6-phosphate (R01600, EC 2.7.1.2). Catalysed by glucokinase: THITH_06275.
alpha-D-Glucose 6-phosphate <=> beta-D-Glucose 6-phosphate (R02739, EC 5.3.1.9). Catalysed by glucose-6-phosphate isomerase: THITH_13600.
alpha-D-Glucose 6-phosphate <=> beta-D-Fructose 6-phosphate (R02740, EC 5.3.1.9). Catalysed by glucose-6-phosphate isomerase: THITH_13600.
D-Fructose 6-phosphate <=> D-Fructose 1,6-bisphosphate. Diphosphate + D-Fructose 6-phosphate <=> Orthophosphate + D-Fructose 1,6-bisphosphate (R00764, EC 2.7.1.90). Catalysed by ATP-dependent phosphofructokinase / diphosphate-dependent phosphofructokinase: THITH_01345, THITH_17325.
Pyruvate <=> Phosphoenolpyruvate. ATP + Pyruvate + H2O <=> AMP + Phosphoenolpyruvate + Orthophosphate (R00199, EC 2.7.9.2). Catalysed by pyruvate, water dikinase: THITH_01810.
Acetate => Acetyl-CoA. ATP + Acetate + CoA <=> AMP + Diphosphate + Acetyl-CoA (R00235, EC 6.2.1.1). Catalysed by acetyl-CoA synthetase: THITH_12860.
(S)-Lactate <=> Pyruvate. (S)-Lactate + NAD+ <=> Pyruvate + NADH + H+ (R00703, EC 1.1.1.27). Catalysed by L-lactate dehydrogenase: THITH_06135.
D-Glucose 1-phosphate <=> alpha-D-Glucose 6-phosphate (R00959, EC 5.4.2.2). Catalysed by phosphoglucomutase: THITH_09415; phosphomannomutase / phosphoglucomutase: THITH_00420.

Modules complete in this genome
Glycolysis, core module involving three-carbon compounds (M00002)
Gluconeogenesis, oxaloacetate => fructose-6P (M00003)
Glycolysis (Embden-Meyerhof pathway), glucose => pyruvate (M00001)
Pyruvate oxidation, pyruvate => acetyl-CoA (M00307)
